Organism: Carica papaya
Source: MapMan bin assignment (PLAZA 5.0)

Genes assigned to this bin (1):
- Cpa.g.sc53.70

MapMan bin: Coenzyme metabolism > tetrahydrofolate metabolism > p-aminobenzoate biosynthesis > aminodeoxychorismate synthase
Identifier: 7.5.1.1
Parent bin: Coenzyme metabolism > tetrahydrofolate metabolism > p-aminobenzoate biosynthesis
